MapMan bin: Cellular respiration > oxidative phosphorylation > cytochrome c > CCM cytochrome c maturation system (system I) > CcmABC complex > component CcmC
Species: Helianthus annuus
Database: MapMan bin assignment (PLAZA 5.0)
Identifier: 2.4.4.2.1.3
Parent bin: Cellular respiration > oxidative phosphorylation > cytochrome c > CCM cytochrome c maturation system (system I) > CcmABC complex

Genes assigned to this bin (3):
- HanXRQChr05g0135281
- HanXRQChr16g0504451
- HanXRQMTg0579111
